Organism: Amycolatopsis thailandensis. Proteins placed by automatic annotation (unreviewed entries).

Sub-pathway: L-kynurenine from L-tryptophan
Step 1 of 2: tryptophan 2,3-dioxygenase (EC 1.13.11.11). Genes: kynA (CFP71_12255, A0A229SCM4)
  L-tryptophan + O2 = N-formyl-L-kynurenine [RHEA:24536]

Pathway: L-tryptophan degradation via kynurenine pathway (amino-acid degradation) in Amycolatopsis thailandensis.
